Limonene and pinene degradation - Spongiibacter sp. IMCC21906
KEGG pathway spoi00903
Organism: Spongiibacter sp. IMCC21906 (Prokaryotes > Bacteria > other Gammaproteobacteria > Spongiibacter)
Genes are placed on KEGG's reference pathway by orthology. The organism may not use every step.
Class: Metabolism > Metabolism of terpenoids and polyketides

Reactions
- (3S,6R)-6-Isopropenyl-3-methyl-2-oxo-oxepanone => (5R)-6-Hydroxy-5-isopropenyl-2-methylhexanoate. (3S,6R)-6-Isopropenyl-3-methyl-2-oxo-oxepanone + H2O <=> (5R)-6-Hydroxy-5-isopropenyl-2-methylhexanoate (R06391, EC 3.1.1.83). Catalysed by epsilon-lactone hydrolase: IMCC21906_01685.
- (4R,7R)-4-Isopropenyl-7-methyl-2-oxo-oxepanone => (3R)-6-Hydroxy-3-isopropenyl-heptanoate. (4R,7R)-4-Isopropenyl-7-methyl-2-oxo-oxepanone + H2O <=> (3R)-6-Hydroxy-3-isopropenyl-heptanoate (R06390, EC 3.1.1.83). Catalysed by epsilon-lactone hydrolase: IMCC21906_01685.
- Perillyl aldehyde => Perillic acid. Perillyl aldehyde + H2O + NAD+ <=> Perillic acid + NADH + H+ (R06366, EC 1.2.1.3). Catalysed by aldehyde dehydrogenase (NAD+): IMCC21906_02563.
- (3S,6S)-6-Isopropenyl-3-methyl-2-oxo-oxepanone => (5S)-6-Hydroxy-5-isopropenyl-2-methylhexanoate. (3S,6S)-6-Isopropenyl-3-methyl-2-oxo-oxepanone + H2O <=> (5S)-6-Hydroxy-5-isopropenyl-2-methylhexanoate (R06393, EC 3.1.1.83). Catalysed by epsilon-lactone hydrolase: IMCC21906_01685.
- (4S,7R)-4-Isopropenyl-7-methyl-2-oxo-oxepanone => (3S)-6-Hydroxy-3-isopropenyl-heptanoate. (4S,7R)-4-Isopropenyl-7-methyl-2-oxo-oxepanone + H2O <=> (3S)-6-Hydroxy-3-isopropenyl-heptanoate (R06392, EC 3.1.1.83). Catalysed by epsilon-lactone hydrolase: IMCC21906_01685.
